# Ubiquitin mediated proteolysis - Hevea brasiliensis (rubber tree)
KEGG pathway hbr04120
Organism: Hevea brasiliensis (rubber tree) (Eukaryotes > Plants > Eudicots > Spurge family)
Projected from a reference pathway through KEGG orthologs, so not all of it need apply to this organism.
Class: Genetic Information Processing > Folding, sorting and degradation

[Genes]
- 110633183: polyubiquitin [K08770]
- 110636605: polyubiquitin [K08770]
- 110648903: polyubiquitin-like isoform X1 [K08770]
- 110634872: polyubiquitin [K08770]
- 110654226: polyubiquitin [K08770]
- 110658684: ubiquitin-like [K02927]
- 110650693: ubiquitin-60S ribosomal protein L40 isoform X1 [K02927]
- 110652409: ubiquitin-60S ribosomal protein L40 [K02927]
- 110652410: ubiquitin-60S ribosomal protein L40 [K02927]
- 110668666: ubiquitin-60S ribosomal protein L40 [K02927]
- 110653409: ubiquitin-40S ribosomal protein S27a-like [K02977]
- 110661742: ubiquitin-40S ribosomal protein S27a-like [K02977]
- 110673692: ubiquitin-40S ribosomal protein S27a-like [K02977]
- 110640914: ubiquitin-40S ribosomal protein S27a-like [K02977]
- 110631632: ubiquitin-40S ribosomal protein S27a [K02977]
- 110631633: ubiquitin-40S ribosomal protein S27a [K02977]
- 110662767: ubiquitin-activating enzyme E1 1-like [K03178; EC 6.2.1.45]
- 110667417: ubiquitin-activating enzyme E1 1-like isoform X1 [K03178; EC 6.2.1.45]
- 110640667: ubiquitin-activating enzyme E1 1-like isoform X1 [K03178; EC 6.2.1.45]
- 110656195: SUMO-activating enzyme subunit 1B-1-like [K10684; EC 6.2.1.45]
- 110671900: SUMO-activating enzyme subunit 1B-1-like isoform X1 [K10684; EC 6.2.1.45]
- 110648465: SUMO-activating enzyme subunit 2-like [K10685; EC 6.2.1.45]
- 110657949: SUMO-activating enzyme subunit 2-like [K10685; EC 6.2.1.45]
- 110655221: NEDD8-activating enzyme E1 catalytic subunit-like isoform X1 [K10686; EC 6.2.1.64]
- 110657772: NEDD8-activating enzyme E1 catalytic subunit-like isoform X1 [K10686; EC 6.2.1.64]
- 110662493: ubiquitin-conjugating enzyme E2 2 [K10573; EC 2.3.2.23]
- 110646258: ubiquitin-conjugating enzyme E2 2-like [K10573; EC 2.3.2.23]
- 110660423: ubiquitin-conjugating enzyme E2 2 [K10573; EC 2.3.2.23]
- 110653554: ubiquitin-conjugating enzyme E2 2-like [K10573; EC 2.3.2.23]
- 110638438: ubiquitin-conjugating enzyme E2 2-like isoform X1 [K10573; EC 2.3.2.23]
- 110659830: probable ubiquitin-conjugating enzyme E2 C isoform X1 [K06688; EC 2.3.2.23]
- 110650580: probable ubiquitin-conjugating enzyme E2 C [K06688; EC 2.3.2.23]
- 110662689: ubiquitin-conjugating enzyme E2 20 [K06688; EC 2.3.2.23]
- 110647568: ubiquitin-conjugating enzyme E2 20-like [K06688; EC 2.3.2.23]
- 110660577: ubiquitin-conjugating enzyme E2-17 kDa-like [K06689; EC 2.3.2.23]
- 110667731: ubiquitin-conjugating enzyme E2 28 [K06689; EC 2.3.2.23]
- 110671185: ubiquitin-conjugating enzyme E2 28 [K06689; EC 2.3.2.23]
- 110644718: ubiquitin-conjugating enzyme E2 28-like isoform X1 [K06689; EC 2.3.2.23]
- 110656292: ubiquitin-conjugating enzyme E2 28-like [K06689; EC 2.3.2.23]
- 110645082: ubiquitin-conjugating enzyme E2 8-like [K06689; EC 2.3.2.23]
- 110646656: SUMO-conjugating enzyme UBC9 [K06689; EC 2.3.2.23]
- 110646396: ubiquitin-conjugating enzyme E2 30-like [K06689; EC 2.3.2.23]
- 110644646: ubiquitin-conjugating enzyme E2 10-like isoform X1 [K06689; EC 2.3.2.23]
- 110665781: ubiquitin-conjugating enzyme E2 5B-like [K06689; EC 2.3.2.23]
- 110638564: ubiquitin-conjugating enzyme E2 28-like isoform X1 [K06689; EC 2.3.2.23]
- 110642633: ubiquitin-conjugating enzyme E2-17 kDa [K06689; EC 2.3.2.23]
- 110637514: ubiquitin-conjugating enzyme E2 10 [K06689; EC 2.3.2.23]
- 110652360: ubiquitin-conjugating enzyme E2 10-like [K06689; EC 2.3.2.23]
- 110671986: constitutive photomorphogenesis protein 10 isoform X1 [K20217; EC 2.3.2.23]
- 110658646: ubiquitin-conjugating enzyme E2 14-like [K10575; EC 2.3.2.23]
- 110649348: ubiquitin-conjugating enzyme E2 14 [K10575; EC 2.3.2.23]
- 110632672: ubiquitin-conjugating enzyme E2 7 [K10575; EC 2.3.2.23]
- 110636556: ubiquitin-conjugating enzyme E2 7-like isoform X1 [K10575; EC 2.3.2.23]
- 110660626: ubiquitin-conjugating enzyme E2-23 kDa-like isoform X1 [K10576; EC 2.3.2.23]
- 110648827: ubiquitin-conjugating enzyme E2-23 kDa-like [K10576; EC 2.3.2.23]
- 110656072: ubiquitin-conjugating enzyme E2 5-like [K10576; EC 2.3.2.23]
- 110656086: ubiquitin-conjugating enzyme E2 5-like [K10576; EC 2.3.2.23]
- 110660473: ubiquitin-conjugating enzyme E2-23 kDa-like [K10576; EC 2.3.2.23]
- 110649535: ubiquitin-conjugating enzyme E2-23 kDa-like [K10576; EC 2.3.2.23]
- 110666014: ubiquitin-conjugating enzyme E2-23 kDa-like isoform X1 [K10576; EC 2.3.2.23]
- 110672432: SUMO-conjugating enzyme SCE1 [K10577]
- 110657419: SUMO-conjugating enzyme SCE1-like [K10577]
- 110656329: ubiquitin-conjugating enzyme E2 32 [K10578; EC 2.3.2.23]
- 110632987: ubiquitin-conjugating enzyme E2 32-like isoform X1 [K10578; EC 2.3.2.23]
- 110634620: ubiquitin-conjugating enzyme E2 34-like [K04554; EC 2.3.2.23]
- 110671877: ubiquitin-conjugating enzyme E2 27-like [K04649; EC 2.3.2.23]
- 110637701: ubiquitin-conjugating enzyme E2 27-like [K04649; EC 2.3.2.23]
- 110669979: NEDD8-conjugating enzyme Ubc12-like [K10579; EC 2.3.2.34]
- 110640103: NEDD8-conjugating enzyme Ubc12 [K10579; EC 2.3.2.34]
- 110670359: ubiquitin-conjugating enzyme E2 36 [K10580; EC 2.3.2.23]
- 110633953: ubiquitin-conjugating enzyme E2 36 [K10580; EC 2.3.2.23]
- 110669401: putative ubiquitin-conjugating enzyme E2 38 [K10581; EC 2.3.2.24]
- 110644238: putative ubiquitin-conjugating enzyme E2 38 isoform X1 [K10581; EC 2.3.2.24]
- 110650909: probable ubiquitin-conjugating enzyme E2 23 [K10581; EC 2.3.2.24]
- 110648001: probable ubiquitin-conjugating enzyme E2 24 isoform X1 [K10581; EC 2.3.2.24]
- 110635111: probable ubiquitin-conjugating enzyme E2 24 [K10581; EC 2.3.2.24]
- 110641965: probable ubiquitin-conjugating enzyme E2 26 [K10581; EC 2.3.2.24]
- 110654505: ubiquitin-conjugating enzyme E2 22-like [K10583; EC 2.3.2.23]
- 110660459: ubiquitin-conjugating enzyme E2 22-like [K10583; EC 2.3.2.23]
- 110665745: ubiquitin-conjugating enzyme E2 22-like [K10583; EC 2.3.2.23]
- 110668541: probable ubiquitin-conjugating enzyme E2 16 isoform X1 [K10688; EC 2.3.2.23, 2.3.2.25]
- 110639582: probable ubiquitin-conjugating enzyme E2 16 [K10688; EC 2.3.2.23, 2.3.2.25]
- 110632616: probable ubiquitin-conjugating enzyme E2 18 isoform X1 [K10688; EC 2.3.2.23, 2.3.2.25]
- 110666753: LOW QUALITY PROTEIN: E3 ubiquitin-protein ligase UPL7-like [K10588; EC 2.3.2.26]
- 110665114: E3 ubiquitin-protein ligase UPL7-like isoform X1 [K10588; EC 2.3.2.26]
- 110637209: E3 ubiquitin-protein ligase UPL6-like [K10589; EC 2.3.2.26]
- 110669055: E3 ubiquitin-protein ligase UPL6-like isoform X1 [K10589; EC 2.3.2.26]
- 110657268: E3 ubiquitin-protein ligase UPL3-like [K10590; EC 2.3.2.26]
- 110655025: E3 ubiquitin-protein ligase UPL4-like [K10590; EC 2.3.2.26]
- 110648998: E3 ubiquitin-protein ligase UPL3-like [K10590; EC 2.3.2.26]
- 110633888: E3 ubiquitin-protein ligase UPL4-like isoform X1 [K10590; EC 2.3.2.26]
- 110665806: E3 ubiquitin-protein ligase UPL2-like [K10592; EC 2.3.2.26]
- 110636865: E3 ubiquitin-protein ligase UPL2-like [K10592; EC 2.3.2.26]
- 110671677: E3 ubiquitin-protein ligase UPL1-like [K10592; EC 2.3.2.26]
- 110636390: E3 ubiquitin-protein ligase UPL1-like isoform X1 [K10592; EC 2.3.2.26]
- 110663567: probable ubiquitin conjugation factor E4 [K10597; EC 2.3.2.27]
- 110634781: E3 ubiquitin-protein ligase CHIP-like isoform X1 [K09561; EC 2.3.2.27]
- 110649967: peptidyl-prolyl cis-trans isomerase CYP65 [K10598; EC 5.2.1.8]
- 110655589: pre-mRNA-processing factor 19 homolog 1-like isoform X1 [K10599; EC 2.3.2.27]
- 110657923: pre-mRNA-processing factor 19 homolog 1-like [K10599; EC 2.3.2.27]
- 110653454: E3 ubiquitin-protein ligase SINAT3-like isoform X1 [K04506; EC 2.3.2.27]
- 110658991: putative E3 ubiquitin-protein ligase SINA-like 6 [K04506; EC 2.3.2.27]
- 110666497: E3 ubiquitin-protein ligase SINAT5-like [K04506; EC 2.3.2.27]
- 110666554: E3 ubiquitin-protein ligase SINAT5-like isoform X1 [K04506; EC 2.3.2.27]
- 110651021: E3 ubiquitin-protein ligase SINAT2-like [K04506; EC 2.3.2.27]
- 110655313: E3 ubiquitin-protein ligase SINAT5-like [K04506; EC 2.3.2.27]
- 110656647: E3 ubiquitin-protein ligase SINAT2 isoform X1 [K04506; EC 2.3.2.27]
- 110658000: E3 ubiquitin-protein ligase SINA-like 10 [K04506; EC 2.3.2.27]
- 110671257: E3 ubiquitin-protein ligase SINAT2-like [K04506; EC 2.3.2.27]
- 110647059: E3 ubiquitin-protein ligase SINA-like 10 [K04506; EC 2.3.2.27]
- 110670441: E3 ubiquitin-protein ligase SINAT3-like isoform X1 [K04506; EC 2.3.2.27]
- 110670446: E3 ubiquitin-protein ligase SINAT3 isoform X1 [K04506; EC 2.3.2.27]
- 110633702: E3 ubiquitin-protein ligase SINAT5-like [K04506; EC 2.3.2.27]
- 110634746: E3 ubiquitin-protein ligase SINAT2-like isoform X1 [K04506; EC 2.3.2.27]
- 110658396: WD repeat-containing protein RUP2 [K10143; EC 2.3.2.27]
- 110635039: E3 ubiquitin-protein ligase COP1 isoform X1 [K10143; EC 2.3.2.27]
- 110651166: E3 ubiquitin-protein ligase MIEL1-like [K10144; EC 2.3.2.27]
- 110673299: E3 ubiquitin-protein ligase RZFP34 [K10144; EC 2.3.2.27]
- 110669139: E3 ubiquitin-protein ligase RZFP34-like [K10144; EC 2.3.2.27]
- 110650303: probable E3 ubiquitin-protein ligase RZFP34 isoform X1 [K10144; EC 2.3.2.27]
- 110673323: uncharacterized RING finger protein C2F3.16-like [K10144; EC 2.3.2.27]
- 110643485: E3 ubiquitin-protein ligase MIEL1-like isoform X1 [K10144; EC 2.3.2.27]
- 110631476: E3 ubiquitin-protein ligase MIEL1-like [K10144; EC 2.3.2.27]
- 110664133: E4 SUMO-protein ligase PIAL2-like isoform X1 [K04706; EC 2.3.2.-]
- 110638053: E4 SUMO-protein ligase PIAL1-like isoform X1 [K04706; EC 2.3.2.-]
- 110639712: E4 SUMO-protein ligase PIAL1-like isoform X1 [K04706; EC 2.3.2.-]
- 110660409: ERAD-associated E3 ubiquitin-protein ligase HRD1B-like isoform X1 [K10601; EC 2.3.2.27]
- 110667672: ERAD-associated E3 ubiquitin-protein ligase HRD1B-like [K10601; EC 2.3.2.27]
- 110664489: E3 ubiquitin-protein ligase FANCL [K10606; EC 2.3.2.27]
- 110664598: RING-box protein 1a-like [K03868; EC 2.3.2.32]
- 110639647: RING-box protein 1a-like isoform X1 [K03868; EC 2.3.2.32]
- 110634308: RING-box protein 1a [K03868; EC 2.3.2.32]
- 110631833: cullin-1-like isoform X1 [K03347]
- 110631835: cullin-1-like isoform X1 [K03347]
- 110645266: cullin-1-like isoform X1 [K03347]
- 110658055: cullin-1 isoform X1 [K03347]
- 110673951: cullin-1-like isoform X1 [K03347]
- 110664233: cullin-1-like [K03347]
- 110673950: cullin-1-like isoform X1 [K03347]
- 110651058: SKP1-like protein 4 isoform X1 [K03094]
- 110655911: SKP1-like protein 1B [K03094]
- 110655918: SKP1-like protein 1A [K03094]
- 110655919: SKP1-like protein 1B [K03094]
- 110647074: SKP1-like protein 1A [K03094]
- 110673816: SKP1-like protein 1A [K03094]
- 110635041: SKP1-like protein 1B [K03094]
- 110634926: SKP1-like protein 14 [K03094]
- 110645417: F-box protein SKP2A-like isoform X1 [K03875]
- 110634552: F-box protein SKP2A-like [K03875]
- 110644337: elongin-C [K03872]
- 110670720: uncharacterized protein LOC110670720 [K03873]
- 110661881: uncharacterized protein LOC110661881 [K03873]
- 110635182: cullin-3A-like isoform X1 [K03869]
- 110638747: cullin-3A [K03869]
- 110672120: cullin-4-like isoform X1 [K10609]
- 110641787: cullin-4 [K10609]
- 110646641: DNA damage-binding protein 1a-like [K10610]
- 110646646: DNA damage-binding protein 1-like [K10610]
- 110637865: DNA damage-binding protein 1a isoform X1 [K10610]
- 110666371: protein DAMAGED DNA-BINDING 2 [K10140]
- 110661966: DNA excision repair protein ERCC-8-like [K10570]
- 110632377: LOW QUALITY PROTEIN: DNA excision repair protein ERCC-8-like [K10570]
- 110632499: light-mediated development protein DET1 isoform X1 [K10571]
- 110644017: anaphase-promoting complex subunit 11 [K03358]
- 110633669: anaphase-promoting complex subunit 11-like [K03358]
- 110651120: anaphase-promoting complex subunit 2 [K03349]
- 110652381: cell division cycle 20.2, cofactor of APC complex-like [K03363]
- 110667688: cell division cycle 20.2, cofactor of APC complex-like isoform X1 [K03363]
- 110653591: cell division cycle 20.2, cofactor of APC complex-like [K03363]
- 110653593: cell division cycle 20.1, cofactor of APC complex-like [K03363]
- 110653595: cell division cycle 20.1, cofactor of APC complex-like [K03363]
- 110635231: cell division cycle 20.2, cofactor of APC complex-like [K03363]
- 110652780: protein FIZZY-RELATED 2-like [K03364]
- 110669084: protein FIZZY-RELATED 2-like [K03364]
- 110645050: protein FIZZY-RELATED 3 [K03364]
- 110640020: protein FIZZY-RELATED 2-like isoform X1 [K03364]
- 110647712: anaphase-promoting complex subunit 1 isoform X1 [K03348]
- 110641776: LOW QUALITY PROTEIN: cell division cycle protein 27 homolog B-like [K03350]
- 110636381: cell division cycle protein 27 homolog B isoform X1 [K03350]
- 110658719: anaphase-promoting complex subunit 4 isoform X1 [K03351]
- 110638817: anaphase-promoting complex subunit 5 isoform X1 [K03352]
- 110670390: anaphase-promoting complex subunit 6 [K03353]
- 110673956: anaphase-promoting complex subunit 7 [K03354]
- 110656949: anaphase-promoting complex subunit 8-like isoform X1 [K03355]
- 110660497: anaphase-promoting complex subunit 8-like isoform X1 [K03355]
- 110658234: anaphase-promoting complex subunit 10 isoform X1 [K03357]
- 110658239: anaphase-promoting complex subunit 10 isoform X1 [K03357]
- 110645341: anaphase-promoting complex subunit 10-like [K03357]
- 110649818: anaphase-promoting complex subunit 13 [K12456]
